Megalencephaly-Capillary Malformation-Polymicrogyria Syndrome
Mus musculus, Rat Genome Database disease ontology annotations

Identifier: DOID:9002647
Synonyms: Macrocephaly-Capillary Malformation; Macrocephaly cutis marmorata telangiectatica congenita; MCAP; MCM; MCMTC; Megalencephaly - Cutis Marmorata Telangiectatica Congenita
Parent terms: is a telangiectasis; is a Macrocephaly; is a Multiple Abnormalities; is a vascular skin disease
Evidence codes: ISO sequence orthology

Genes annotated directly (3):
- Pik3ca (phosphatidylinositol-4,5-bisphosphate 3-kinase catalytic subunit alpha): ISO from OMIM; ISO from ClinVar PMID:15016963
- Pik3r1 (phosphoinositide-3-kinase regulatory subunit 1): ISO from ClinVar PMID:19915146
- Rit1 (Ras-like without CAAX 1): ISO from ClinVar PMID:24469055
